4-aminobutanoate degradation in Cicer arietinum

Class: Amino-acid degradation. Proteins placed by automatic annotation (unreviewed entries).

Member: succinate-semialdehyde dehydrogenase (NAD(+)) (EC 1.2.1.24); succinate-semialdehyde dehydrogenase [NAD(P)(+)] (EC 1.2.1.16). Genes: LOC101506901 (A0A1S2XI86)
  succinate semialdehyde + NAD(+) + H2O = succinate + NADH + 2 H(+) [RHEA:13217]
